# Benzoate degradation - Microvirga terrae
KEGG pathway mtez00362
Organism: Microvirga terrae (Prokaryotes > Bacteria > Alphaproteobacteria > Microvirga)
Genes are placed on KEGG's reference pathway by orthology. The organism may not use every step.
Only part of this genome's gene assignments is listed here.
Class: Metabolism > Xenobiotics biodegradation and metabolism

[Reactions]
* 2-Oxo-2,3-dihydrofuran-5-acetate => 3-Oxoadipate. 2-Oxo-2,3-dihydrofuran-5-acetate + H2O <=> 3-Oxoadipate (R02991, EC 3.1.1.24). Catalysed by 3-oxoadipate enol-lactonase: pcaD (HPT29_013325).
* Cyclohexane-1-carboxylate => trans-4-Hydroxycyclohexanecarboxylate. Cyclohexane-1-carboxylate + 2 Reduced ferredoxin + Oxygen + 2 H+ <=> trans-4-Hydroxycyclohexanecarboxylate + 2 Oxidized ferredoxin + H2O (R13327, EC 1.14.15.40). Catalysed by ferredoxin, 2Fe-2S: HPT29_023845.
* Catechol => 2-Hydroxymuconate semialdehyde. Catechol + Oxygen <=> 2-Hydroxymuconate semialdehyde (R00816, EC 1.13.11.2). Catalysed by catechol 2,3-dioxygenase: HPT29_020950.
* 2-Hydroxymuconate <=> gamma-Oxalocrotonate (R03966, EC 5.3.2.6). Catalysed by 4-oxalocrotonate tautomerase: HPT29_025445, HPT29_027855.
* Benzene-1,2,4-triol => 3-Hydroxy-cis,cis-muconate. Benzene-1,2,4-triol + Oxygen <=> 3-Hydroxy-cis,cis-muconate (R04061, EC 1.13.11.37). Catalysed by hydroxyquinol 1,2-dioxygenase: HPT29_026305.
* 3-Oxoadipyl-CoA => Succinyl-CoA + Acetyl-CoA. Succinyl-CoA + Acetyl-CoA <=> CoA + 3-Oxoadipyl-CoA (R00829, EC 2.3.1.174). Catalysed by 3-oxoadipyl-CoA thiolase: pcaF (HPT29_013295).
* 3,4-Dihydroxybenzoate => 3-Carboxy-cis,cis-muconate. 3,4-Dihydroxybenzoate + Oxygen <=> 3-Carboxy-cis,cis-muconate (R01631, EC 1.13.11.3). Catalysed by protocatechuate 3,4-dioxygenase, alpha subunit: pcaG (HPT29_013310); protocatechuate 3,4-dioxygenase, beta subunit: pcaH (HPT29_013315).
* 3-Carboxy-cis,cis-muconate => 2-Carboxy-2,5-dihydro-5-oxofuran-2-acetate. 2-Carboxy-2,5-dihydro-5-oxofuran-2-acetate <=> 3-Carboxy-cis,cis-muconate (R03307, EC 5.5.1.2). Catalysed by 3-carboxy-cis,cis-muconate cycloisomerase: HPT29_013290.
* 2-Carboxy-2,5-dihydro-5-oxofuran-2-acetate <=> 2-Oxo-2,3-dihydrofuran-5-acetate. 2-Carboxy-2,5-dihydro-5-oxofuran-2-acetate <=> 2-Oxo-2,3-dihydrofuran-5-acetate + CO2 (R03470, EC 4.1.1.44). Catalysed by 4-carboxymuconolactone decarboxylase: pcaC (HPT29_013320), HPT29_025050.
* 3,4-Dihydroxybenzoate => 4-Carboxy-2-hydroxymuconate semialdehyde. 3,4-Dihydroxybenzoate + Oxygen <=> 4-Carboxy-2-hydroxymuconate semialdehyde (R01632, EC 1.13.11.8). Catalysed by protocatechuate 4,5-dioxygenase, beta chain: HPT29_013230.
* Parapyruvate => Pyruvate. Parapyruvate <=> 2 Pyruvate (R00008, EC 4.1.3.17). Catalysed by 4-hydroxy-4-methyl-2-oxoglutarate aldolase: HPT29_013265.
* 4-Hydroxybenzoate <=> 3,4-Dihydroxybenzoate. 4-Hydroxybenzoate + Oxygen + NADPH + H+ <=> 3,4-Dihydroxybenzoate + NADP+ + H2O (R01298, EC 1.14.13.2). Catalysed by p-hydroxybenzoate 3-monooxygenase: pobA (HPT29_013275).
* 3-Hydroxypimeloyl-CoA => 3-Oxopimeloyl-CoA. 3-Hydroxypimeloyl-CoA + NAD+ <=> 3-Oxopimeloyl-CoA + NADH + H+ (R05305, EC 1.1.1.35). Catalysed by 3-hydroxyacyl-CoA dehydrogenase / enoyl-CoA hydratase / 3-hydroxybutyryl-CoA epimerase: HPT29_020990; 3-hydroxyacyl-CoA dehydrogenase: HPT29_003995.
* Glutaryl-CoA => Crotonoyl-CoA. Glutaryl-CoA + Electron-transferring flavoprotein <=> Crotonoyl-CoA + Reduced electron-transferring flavoprotein + CO2 (R02488, EC 1.3.8.6). Catalysed by glutaryl-CoA dehydrogenase: HPT29_023685.
* Crotonoyl-CoA => (S)-3-Hydroxybutanoyl-CoA. (S)-3-Hydroxybutanoyl-CoA <=> Crotonoyl-CoA + H2O (R03026, EC 4.2.1.17). Catalysed by enoyl-CoA hydratase: HPT29_024735; 3-hydroxyacyl-CoA dehydrogenase / enoyl-CoA hydratase / 3-hydroxybutyryl-CoA epimerase: HPT29_020990.
* (S)-3-Hydroxybutanoyl-CoA => Acetoacetyl-CoA. (S)-3-Hydroxybutanoyl-CoA + NADP+ <=> Acetoacetyl-CoA + NADPH + H+ (R01976, EC 1.1.1.157). Catalysed by 3-hydroxybutyryl-CoA dehydrogenase: HPT29_022480.
* Acetoacetyl-CoA => Acetyl-CoA. 2 Acetyl-CoA <=> CoA + Acetoacetyl-CoA (R00238, EC 2.3.1.9). Catalysed by acetyl-CoA C-acetyltransferase: HPT29_002495, HPT29_003175, HPT29_020995.
* 2-Pyrone-4,6-dicarboxylate => (1E)-4-Oxobut-1-ene-1,2,4-tricarboxylate. 2-Pyrone-4,6-dicarboxylate + H2O <=> (1E)-4-Oxobut-1-ene-1,2,4-tricarboxylate (R04277, EC 3.1.1.57). Catalysed by 2-pyrone-4,6-dicarboxylate lactonase: HPT29_013245.
* (1E)-4-Oxobut-1-ene-1,2,4-tricarboxylate => 4-Carboxy-4-hydroxy-2-oxoadipate. 4-Carboxy-4-hydroxy-2-oxoadipate <=> (1E)-4-Oxobut-1-ene-1,2,4-tricarboxylate + H2O (R04478, EC 4.2.1.83). Catalysed by 4-oxalomesaconate hydratase: HPT29_013260.
* 4-Carboxy-4-hydroxy-2-oxoadipate <=> Oxaloacetate + Pyruvate (R00350, EC 4.1.3.17). Catalysed by 4-hydroxy-4-methyl-2-oxoglutarate aldolase: HPT29_013265.
* (1E)-4-Oxobut-1-ene-1,2,4-tricarboxylate <=> (1E,3E)-4-Hydroxybuta-1,3-diene-1,2,4-tricarboxylate (R07839, EC 5.3.2.8). Catalysed by 4-oxalomesaconate tautomerase: HPT29_013255.
* 3-Sulfocatechol => 2-Hydroxymuconate. 3-Sulfocatechol + Oxygen + H2O <=> 2-Hydroxymuconate + Sulfite (R07795, EC 1.13.11.2). Catalysed by catechol 2,3-dioxygenase: HPT29_020950.
